Organism: Davidia involucrata
Source: MapMan bin assignment (PLAZA 5.0)

Genes assigned to this bin (1):
- Dinv33195

MapMan bin: Protein biosynthesis > translation elongation > eEF2 mRNA-translocation factor activity > regulatory eEF2 diphthamide-modification > diphthamide biosynthesis protein (DPH2)
Identifier: 17.5.2.2.2
Parent bin: Protein biosynthesis > translation elongation > eEF2 mRNA-translocation factor activity > regulatory eEF2 diphthamide-modification
